ECM-receptor interaction - Papio anubis (olive baboon)
KEGG pathway panu04512
Organism: Papio anubis (olive baboon) (Eukaryotes > Animals > Mammals > Primates)
Genes are placed on KEGG's reference pathway by orthology. The organism may not use every step.
Class: Environmental Information Processing > Signaling molecules and interaction

The extracellular matrix (ECM) consists of a complex mixture of structural and functional macromolecules and serves an important role in tissue and organ morphogenesis and in the maintenance of cell and tissue structure and function. Specific interactions between cells and the ECM are mediated by transmembrane molecules, mainly integrins and perhaps also proteoglycans, CD36, or other cell-surface-associated components. These interactions lead to a direct or indirect control of cellular activities such as adhesion, migration, differentiation, proliferation, and apoptosis. In addition, integrins function as mechanoreceptors and provide a force-transmitting physical link between the ECM and the cytoskeleton. Integrins are a family of glycosylated, heterodimeric transmembrane adhesion receptors that consist of noncovalently bound alpha- and beta-subunits.

## Interactions and regulation (reference wiring, genes placed by orthology)
COL1A1 group (COL1A1, COL1A2, COL2A1, COL4A4, COL4A3, COL4A1, COL4A2, COL4A6, COL4A5, COL6A2, COL6A1, COL6A6, COL6A5, COL9A1, COL9A2, COL9A3, 101014591 [COL6A]) activates the complex of ITGB1 + ITGA1.
LAMC1 group (LAMC1, LAMB1, LAMA1, LAMA2, LAMA3, LAMA5, LAMA4, LAMB2, LAMB3, LAMB4, LAMC2, LAMC3, 116272742 [LAMA1_2]) activates the complex of ITGB1 + ITGA1.
COL1A1 group activates the complex of ITGA2 + ITGB1.
LAMC1 group activates the complex of ITGA2 + ITGB1.
FN1 activates the complex of ITGA8 + ITGB1.
VTN activates the complex of ITGA8 + ITGB1.
TNN/TNC/TNR activates the complex of ITGA8 + ITGB1.
The complex of NPNT + FREM1/FREM2 + FRAS1 activates the complex of ITGA8 + ITGB1.
VTN activates the complex of ITGAV + ITGB3.
FN1 activates the complex of ITGAV + ITGB3.
VWF activates the complex of ITGAV + ITGB3.
SPP1 activates the complex of ITGAV + ITGB3.
IBSP activates the complex of ITGAV + ITGB3.
DMP1 activates the complex of ITGAV + ITGB3.
MEPE activates the complex of ITGAV + ITGB3.
COL1A1 group activates CD44.
CD44 is linked to Hyaluronic acid via Hyaluronic acid.
FN1 activates CD44.
LAMC1 group activates CD44.
COL1A1 group activates SDC1/SDC4.
FN1 activates SDC1/SDC4.
CHAD activates the complex of ITGA2 + ITGB1.
LAMC1 group activates the complex of 101003243 [ITGA3]/116271056 [ITGA3]/116271057 [ITGA3] + ITGB1.
RELN activates the complex of 101003243 [ITGA3]/116271056 [ITGA3]/116271057 [ITGA3] + ITGB1.
THBS1 group (THBS1, THBS4, THBS2, THBS3, COMP, 116269767 [THBS2S]) activates the complex of 101003243 [ITGA3]/116271056 [ITGA3]/116271057 [ITGA3] + ITGB1.
COL1A1 group activates the complex of 101003243 [ITGA3]/116271056 [ITGA3]/116271057 [ITGA3] + ITGB1.
TNN/TNC/TNR activates the complex of ITGA9 + ITGB1.
SPP1 activates the complex of ITGA9 + ITGB1.
COL1A1 group activates the complex of ITGA9 + ITGB1.
LAMC1 group activates the complex of ITGA9 + ITGB1.
TNN/TNC/TNR activates the complex of ITGAV + ITGB3.
THBS1 group activates the complex of ITGAV + ITGB3.
VTN activates the complex of ITGA2B + ITGB3.
FN1 activates the complex of ITGA2B + ITGB3.
VWF activates the complex of ITGA2B + ITGB3.
THBS1 group activates the complex of ITGA2B + ITGB3.
THBS1 group activates SDC1/SDC4.
TNN/TNC/TNR activates SDC1/SDC4.
LAMC1 group activates SV2A/SV2B/SV2C.
FN1 activates the complex of 101003243 [ITGA3]/116271056 [ITGA3]/116271057 [ITGA3] + ITGB1.
FN1 activates the complex of ITGA4 + ITGB1.
SPP1 activates the complex of ITGA4 + ITGB1.
COL1A1 group activates ITGB1.
COL1A1 group activates the complex of ITGA11 + ITGB1.
FN1 activates the complex of ITGAV + ITGB1.
VTN activates the complex of ITGAV + ITGB5.
IBSP activates the complex of ITGAV + ITGB5.
SPP1 activates the complex of ITGAV + ITGB5.
FN1 activates the complex of ITGB6 + ITGAV.
THBS1 group activates CD36.
VWF activates the complex of GP9 + GP1BB + GP1BA + GP5.
COL1A1 group activates GP6.
FN1 activates the complex of ITGA5 + ITGB1.
LAMC1 group activates the complex of ITGA6 + ITGB1.
SPP1 activates the complex of ITGAV + ITGB1.
VTN activates the complex of ITGAV + ITGB1.
DSPP activates the complex of ITGAV + ITGB1.
TNN/TNC/TNR activates the complex of ITGB6 + ITGAV.
COL1A1 group activates the complex of ITGB8 + ITGAV.
FN1 activates the complex of ITGB8 + ITGAV.
LAMC1 group activates the complex of ITGB8 + ITGAV.
DSPP activates the complex of ITGB6 + ITGAV.
LAMC1 group activates DAG1.
AGRN activates DAG1.
HSPG2 activates DAG1.
THBS1 group activates CD47.
LAMC1 group activates the complex of ITGA7 + ITGB1.
FN1 activates the complex of ITGA4 + ITGB7.
VTN activates the complex of ITGB8 + ITGAV.
LAMC1 group activates the complex of ITGB4 + ITGA6.
HMMR is linked to Hyaluronic acid via Hyaluronic acid.

## Genes
VWF (101011576): von Willebrand factor isoform X1 [K03900]
THBS4 (100998149): thrombospondin-4 isoform X1 [K04659]
THBS2 (101005587): thrombospondin-2 [K04659]
THBS3 (101009359): thrombospondin-3 isoform X3 [K04659]
COMP (101022199): cartilage oligomeric matrix protein [K04659]
116269767: thrombospondin 2/3/4/5 [K04659]
LAMC1 (101008905): laminin subunit gamma-1 isoform X1 [K05635]
LAMB1 (101025814): LOW QUALITY PROTEIN: laminin subunit beta-1 [K05636]
LAMA1 (101005361): laminin subunit alpha-1 isoform X1 [K05637]
LAMA2 (101009064): laminin subunit alpha-2 isoform X1 [K05637]
116272742: laminin, alpha 1/2 [K05637]
FN1 (101004025): fibronectin isoform X9 [K05717]
ITGB1 (101005052): integrin beta-1 isoform X2 [K05719]
COL1A1 (101004530): collagen alpha-1(I) chain isoform X1 [K06236]
COL1A2 (101005809): collagen alpha-2(I) chain [K06236]
COL4A4 (101000307): collagen alpha-4(IV) chain [K06237]
COL4A3 (101000665): collagen alpha-3(IV) chain isoform X1 [K06237]
COL4A1 (101011528): collagen alpha-1(IV) chain isoform X1 [K06237]
COL4A2 (101011877): collagen alpha-2(IV) chain [K06237]
COL4A6 (101024690): collagen alpha-6(IV) chain isoform X2 [K06237]
COL4A5 (101026688): collagen alpha-5(IV) chain isoform X1 [K06237]
COL6A2 (101006375): collagen alpha-2(VI) chain isoform X1 [K06238]
COL6A1 (101007269): collagen alpha-1(VI) chain [K06238]
COL6A6 (101012328): collagen alpha-6(VI) chain isoform X1 [K06238]
COL6A5 (101012673): collagen alpha-5(VI) chain isoform X1 [K06238]
101014591: collagen type VI alpha [K06238]
LAMA3 (101009063): laminin subunit alpha-3 isoform X5 [K06240]
LAMA5 (101024356): laminin subunit alpha-5 [K06240]
LAMA4 (101002096): laminin subunit alpha-4 isoform X1 [K06241]
LAMB2 (101000787): laminin subunit beta-2 [K06243]
LAMB3 (101005084): laminin subunit beta-3 isoform X1 [K06244]
LAMB4 (101026514): laminin subunit beta-4 [K06245]
LAMC2 (101007972): laminin subunit gamma-2 [K06246]
LAMC3 (101006376): laminin subunit gamma-3 [K06247]
CHAD (101008710): chondroadherin [K06248]
RELN (101007274): reelin isoform X1 [K06249; EC 3.4.21.-]
SPP1 (101015689): osteopontin isoform X1 [K06250]
VTN (101023125): vitronectin [K06251]
TNN (101012779): tenascin-N isoform X1 [K06252]
TNC (101012923): tenascin isoform X1 [K06252]
TNR (101015643): tenascin-R isoform X3 [K06252]
IBSP (101015348): bone sialoprotein 2 [K06253]
AGRN (101024235): agrin [K06254]
HSPG2 (101006455): basement membrane-specific heparan sulfate proteoglycan core protein isoform X1 [K06255]
CD44 (101008690): CD44 antigen [K06256]
SDC1 (101021186): syndecan 1 [K06257]
SV2A (101008320): MFS transporter, VNT family, synaptic vesicle glycoprotein 2 [K06258]
SV2B (101009874): MFS transporter, VNT family, synaptic vesicle glycoprotein 2 [K06258]
SV2C (101014162): MFS transporter, VNT family, synaptic vesicle glycoprotein 2 [K06258]
CD36 (101019590): platelet glycoprotein 4 [K06259]
GP5 (101008458): platelet glycoprotein V [K06260]
GP1BA (101024528): LOW QUALITY PROTEIN: platelet glycoprotein Ib alpha chain [K06261]
GP1BB (103888219): platelet glycoprotein Ib beta chain isoform X2 [K06262]
GP9 (101025072): platelet glycoprotein IX [K06263]
GP6 (101011420): platelet glycoprotein VI [K06264]
DAG1 (101020285): dystroglycan isoform X2 [K06265]
CD47 (101014343): CD47 antigen (Rh-related antigen, integrin-associated signal transducer) [K06266]
HMMR (101007912): hyaluronan-mediated motility receptor [K06267]
ITGA2B (101009395): integrin alpha-IIb [K06476]
ITGA1 (101013799): integrin alpha-1 [K06480]
ITGA2 (101014159): integrin alpha-2 [K06481]
101003243: integrin alpha 3 [K06482]
116271056: integrin alpha 3 [K06482]
116271057: integrin alpha 3 [K06482]
ITGA4 (101006463): integrin alpha-4 [K06483]
ITGA5 (101003191): integrin alpha-5 isoform X1 [K06484]
ITGA6 (100999739): integrin alpha-6 isoform X1 [K06485]
ITGAV (101017655): integrin alpha-V isoform X1 [K06487]
ITGB3 (101012095): integrin beta-3 [K06493]
ITGB4 (101010563): integrin beta-4 isoform X1 [K06525]
ITGA7 (101016956): integrin alpha-7 isoform X7 [K06583]
ITGA8 (101006669): integrin alpha-8 [K06584]
ITGA9 (101014480): integrin alpha-9 [K06585]
ITGA11 (101021265): integrin alpha-11 [K06587]
ITGB5 (101020640): integrin beta-5 isoform X1 [K06588]
ITGB6 (101018133): integrin beta-6 isoform X1 [K06589]
ITGB7 (101014095): integrin beta-7 isoform X1 [K06590]
ITGB8 (101017806): integrin beta-8 [K06591]
NPNT (101010951): nephronectin [K06824]
COL9A1 (101004771): collagen alpha-1(IX) chain isoform X1 [K08131]
COL9A2 (101007358): collagen alpha-2(IX) chain isoform X1 [K08131]
COL9A3 (101019435): collagen alpha-3(IX) chain [K08131]
SDC4 (100137516): syndecan 4 [K16338]
THBS1 (101005612): thrombospondin-1 [K16857]
COL2A1 (100997603): collagen alpha-1(II) chain isoform X1 [K19719]
DMP1 (101012466): dentin matrix acidic phosphoprotein 1 [K23328]
FRAS1 (101002924): extracelluar matrix protein FRAS1 [K23379]
FREM1 (101012331): FRAS1-related extracelluar matrix protein 1/2 [K23380]
FREM2 (101012947): FRAS1-related extracelluar matrix protein 1/2 [K23380]
DSPP (101012109): dentin sialophosphoprotein [K23573]
MEPE (101013693): matrix extracellular phosphoglycoprotein [K26442]
